Organism: Neptuniibacter caesariensis. Proteins placed by automatic annotation (unreviewed entries).

Member: dTDP-4-dehydrorhamnose 3,5-epimerase (EC 5.1.3.13). Genes: MED92_16095 (A0A7U8C6G8)
  dTDP-4-dehydro-6-deoxy-alpha-D-glucose = dTDP-4-dehydro-beta-L-rhamnose [RHEA:16969]
Member: dTDP-4-dehydrorhamnose reductase (EC 1.1.1.133). Genes: MED92_16090 (A0A7U8C3F2), MED92_18368 (A0A7U8GSM3)
  dTDP-beta-L-rhamnose + NADP(+) = dTDP-4-dehydro-beta-L-rhamnose + NADPH + H(+) [RHEA:21796]

Pathway: dTDP-L-rhamnose biosynthesis (carbohydrate biosynthesis) in Neptuniibacter caesariensis.
